Organism: Arabidopsis thaliana
Source: MapMan bin assignment (Mercator4 X4, Ensembl Plants 39)

Genes assigned to this bin (1):
- MPS1 (multipolar spindle 1)

MapMan bin: Cell cycle > mitosis and meiosis > meiotic recombination > meiotic double strand break initiation > accessory protein (PRD2/MEI4)
Identifier: 13.3.6.2.3
Parent bin: Cell cycle > mitosis and meiosis > meiotic recombination > meiotic double strand break initiation
